# Carbon fixation pathways in prokaryotes - Marivivens sp. JLT3646
KEGG pathway don00720
Organism: Marivivens sp. JLT3646 (Prokaryotes > Bacteria > Alphaproteobacteria > Marivivens)
Derived from the reference map by orthology, which does not show that the pathway is active here.
Class: Metabolism > Energy metabolism

Phosphate acetyltransferase-acetate kinase pathway, acetyl-CoA => acetate (module M00579, complete in this genome):
Step 1: Acetyl-CoA <=> Acetyl phosphate. Acetyl-CoA + Orthophosphate <=> CoA + Acetyl phosphate (R00230, EC 2.3.1.8). Catalysed by phosphate acetyltransferase: BSK21_12430.
Step 2: Acetyl phosphate <=> Acetate. ATP + Acetate <=> ADP + Acetyl phosphate (R00315, EC 2.7.2.1). Catalysed by acetate kinase: BSK21_01710.

Reductive citrate cycle (Arnon-Buchanan cycle) (module M00173, partly present):
Step 1: Acetyl-CoA => Pyruvate. Reaction R01196 or R10866. No gene is listed for this step.
Step 2: Pyruvate => Phosphoenolpyruvate. ATP + Pyruvate + H2O <=> AMP + Phosphoenolpyruvate + Orthophosphate (R00199, EC 2.7.9.2). Catalysed by pyruvate, water dikinase: BSK21_00680, BSK21_00685. Alternatively: ATP + Pyruvate + Orthophosphate <=> AMP + Phosphoenolpyruvate + Diphosphate (R00206, EC 2.7.9.1). Catalysed by pyruvate, orthophosphate dikinase: BSK21_09805.
Step 3: Phosphoenolpyruvate => Oxaloacetate. Reaction R00345. No gene is listed for this step.
- Alternative to steps 2-3: Pyruvate => Oxaloacetate. ATP + Pyruvate + HCO3- <=> ADP + Orthophosphate + Oxaloacetate (R00344, EC 6.4.1.1). Catalysed by pyruvate carboxylase: BSK21_04190.
Step 4: Oxaloacetate => (S)-Malate. (S)-Malate + NAD+ <=> Oxaloacetate + NADH + H+ (R00342, EC 1.1.1.37). Catalysed by malate dehydrogenase: BSK21_11450.
Step 5: (S)-Malate <=> Fumarate. (S)-Malate <=> Fumarate + H2O (R01082, EC 4.2.1.2). Catalysed by fumarate hydratase, class II: BSK21_07175.
Step 6: Fumarate <=> Succinate. Quinone + Succinate <=> Hydroquinone + Fumarate (R02164, EC 1.3.5.1). Catalysed by succinate dehydrogenase flavoprotein subunit: BSK21_11410; succinate dehydrogenase iron-sulfur subunit: BSK21_11390; succinate dehydrogenase cytochrome b subunit: BSK21_11420; succinate dehydrogenase membrane anchor subunit: BSK21_11415.
Step 7: Succinate => Succinyl-CoA. ATP + Succinate + CoA <=> ADP + Orthophosphate + Succinyl-CoA (R00405, EC 6.2.1.5). Catalysed by succinyl-CoA synthetase alpha subunit: BSK21_11460; succinyl-CoA synthetase beta subunit: BSK21_11455.
Step 8: Succinyl-CoA => 2-Oxoglutarate. Reaction R01197. No gene is listed for this step.
Step 9: 2-Oxoglutarate => Isocitrate. Isocitrate + NADP+ <=> 2-Oxoglutarate + CO2 + NADPH + H+ (R00267, EC 1.1.1.42). Catalysed by isocitrate dehydrogenase: BSK21_03165, BSK21_06095.
Step 10: Isocitrate => cis-Aconitate. Isocitrate <=> cis-Aconitate + H2O (R01900, EC 4.2.1.3). Catalysed by aconitate hydratase 2 / 2-methylisocitrate dehydratase: BSK21_05995.
Step 11: cis-Aconitate => Citrate. Citrate <=> cis-Aconitate + H2O (R01325, EC 4.2.1.3). Catalysed by aconitate hydratase 2 / 2-methylisocitrate dehydratase: BSK21_05995.
Step 12: Citrate => (3S)-Citryl-CoA. Reaction R01322. No gene is listed for this step.
Step 13: (3S)-Citryl-CoA => Oxaloacetate + Acetyl-CoA. Reaction R00354. No gene is listed for this step.

Further reactions:
- Acetyl-CoA => Malonyl-CoA. ATP + Acetyl-CoA + HCO3- <=> ADP + Orthophosphate + Malonyl-CoA (R00742, EC 6.4.1.2). Catalysed by acetyl-CoA carboxylase, biotin carboxylase subunit: BSK21_03465; acetyl-CoA carboxylase carboxyl transferase subunit alpha: BSK21_02025; acetyl-CoA carboxylase carboxyl transferase subunit beta: BSK21_12835; acetyl-CoA carboxylase biotin carboxyl carrier protein: BSK21_03470.
- (S)-Methylmalonyl-CoA => (R)-Methylmalonyl-CoA. (R)-Methylmalonyl-CoA <=> (S)-Methylmalonyl-CoA (R02765, EC 5.1.99.1). Catalysed by methylmalonyl-CoA/ethylmalonyl-CoA epimerase: BSK21_12085.
- (R)-Methylmalonyl-CoA <=> Succinyl-CoA (R00833, EC 5.4.99.2). Catalysed by methylmalonyl-CoA mutase: BSK21_08360.
- L-Malyl-CoA <=> Acetyl-CoA + Glyoxylate (R00473, EC 4.1.3.24). Catalysed by malyl-CoA/(S)-citramalyl-CoA lyase: BSK21_02035.
- Propanoyl-CoA => L-erythro-3-Methylmalyl-CoA. Propanoyl-CoA + Glyoxylate <=> L-erythro-3-Methylmalyl-CoA (R00934, EC 4.1.3.24). Catalysed by malyl-CoA/(S)-citramalyl-CoA lyase: BSK21_02035.
- L-erythro-3-Methylmalyl-CoA => 2-Methylfumaryl-CoA. L-erythro-3-Methylmalyl-CoA <=> 2-Methylfumaryl-CoA + H2O (R05076, EC 4.2.1.148). Catalysed by 2-methylfumaryl-CoA hydratase: BSK21_11425.
- (3S)-Citramalyl-CoA <=> Acetyl-CoA + Pyruvate (R00237, EC 4.1.3.25). Catalysed by malyl-CoA/(S)-citramalyl-CoA lyase: BSK21_02035.
- Acetoacetyl-CoA => Acetyl-CoA. 2 Acetyl-CoA <=> CoA + Acetoacetyl-CoA (R00238, EC 2.3.1.9). Catalysed by acetyl-CoA C-acetyltransferase: BSK21_01795, BSK21_04065, BSK21_05865, BSK21_09265, BSK21_13160, BSK21_15095, BSK21_15340.
- Formate + Tetrahydrofolate => 10-Formyltetrahydrofolate. Tetrahydrofolate + Formate + ATP <=> ADP + Orthophosphate + 10-Formyltetrahydrofolate (R00943, EC 6.3.4.3). Catalysed by formate--tetrahydrofolate ligase: BSK21_03755.
- 10-Formyltetrahydrofolate => 5,10-Methenyltetrahydrofolate. 5,10-Methenyltetrahydrofolate + H2O <=> 10-Formyltetrahydrofolate + H+ (R01655, EC 3.5.4.9). Catalysed by methylenetetrahydrofolate dehydrogenase (NADP+) / methenyltetrahydrofolate cyclohydrolase: BSK21_03760.
- 5,10-Methenyltetrahydrofolate => 5,10-Methylenetetrahydrofolate. 5,10-Methylenetetrahydrofolate + NADP+ <=> 5,10-Methenyltetrahydrofolate + NADPH (R01220, EC 1.5.1.5). Catalysed by methylenetetrahydrofolate dehydrogenase (NADP+) / methenyltetrahydrofolate cyclohydrolase: BSK21_03760.
- 5,10-Methylenetetrahydrofolate => 5-Methyltetrahydrofolate. 5-Methyltetrahydrofolate + NAD+ <=> 5,10-Methylenetetrahydrofolate + NADH + H+ (R07168, EC 1.5.1.54). Catalysed by methylenetetrahydrofolate reductase (NADH): BSK21_03275, BSK21_06845.
- Acetate => Acetyl-CoA. ATP + Acetate + CoA <=> AMP + Diphosphate + Acetyl-CoA (R00235, EC 6.2.1.1). Catalysed by acetyl-CoA synthetase: BSK21_15280.

Modules complete in this genome:
- Phosphate acetyltransferase-acetate kinase pathway, acetyl-CoA => acetate (M00579)
